Regulon: Aco014671 targets
Species: Ananas comosus
Database: PlantRegMap
Method: promoter scan with the factor's binding motif, no further support

Genes with the motif in their promoter (446):
Aco008901, Aco025605, Aco011569, Aco006932, Aco005164, Aco028015, Aco003094, Aco007697, Aco015013, Aco012573, Aco007420, Aco019706, Aco021774, Aco010936, Aco006160, Aco007011, Aco013557, Aco018626, Aco009414, Aco005418, Aco000159, Aco029785, Aco011085, Aco025935, Aco024058,
Aco009979, Aco004767, Aco023930, Aco010511, Aco011077, Aco023281, Aco026997, Aco001538, Aco015558, Aco010078, Aco022691, Aco011173, Aco014669, Aco001291, Aco005527, Aco012534, Aco016800, Aco008393, Aco024882, Aco023266, Aco006268, Aco029393, Aco007846, Aco003292, Aco015721,
Aco005636, Aco011161, Aco003847, Aco011634, Aco015210, Aco002689, Aco001021, Aco001245, Aco011011, Aco023873, Aco001923, Aco012740, Aco025653, Aco007942, Aco006836, Aco009292, Aco009536, Aco004417, Aco001141, Aco013657, Aco011060, Aco017380, Aco030680, Aco018758, Aco008435,
Aco010596, Aco000909, Aco015447, Aco027642, Aco019060, Aco019035, Aco020647, Aco002586, Aco020222, Aco000841, Aco008497, Aco024059, Aco001723, Aco008464, Aco015355, Aco003828, Aco015913, Aco013368, Aco007943, Aco000793, Aco021220, Aco017347, Aco001183, Aco022504, Aco023514,
Aco001959, Aco005708, Aco005034, Aco015242, Aco009533, Aco023106, Aco023528, Aco027352, Aco020692, Aco019203, Aco015427, Aco010775, Aco016056, Aco001594, Aco012922, Aco014790, Aco025485, Aco015595, Aco006046, Aco008824, Aco013088, Aco027451, Aco011282, Aco007882, Aco020564,
Aco006464, Aco013671, Aco008483, Aco011745, Aco026616, Aco018913, Aco010189, Aco019026, Aco016839, Aco019804, Aco028875, Aco024948, Aco008078, Aco011283, Aco005819, Aco009489, Aco001843, Aco009076, Aco016317, Aco031404, Aco010337, Aco017955, Aco000056, Aco003834, Aco029046,
Aco013008, Aco022844, Aco001247, Aco010345, Aco008866, Aco028781, Aco015546, Aco003003, Aco009918, Aco008928, Aco011687, Aco009865, Aco003508, Aco003066, Aco024827, Aco006477, Aco010993, Aco028442, Aco005582, Aco005534, Aco012822, Aco022103, Aco009217, Aco029633, Aco014379,
Aco029580, Aco029587, Aco003471, Aco002560, Aco000102, Aco007562, Aco023066, Aco017329, Aco009209, Aco005976, Aco003043, Aco024988, Aco001137, Aco004514, Aco005533, Aco029461, Aco031845, Aco008305, Aco005830, Aco001443, Aco011568, Aco029840, Aco020204, Aco025773, Aco006609,
Aco002767, Aco010420, Aco016143, Aco007457, Aco002915, Aco009864, Aco018698, Aco025248, Aco015969, Aco020257, Aco007200, Aco000374, Aco001993, Aco012131, Aco022357, Aco008145, Aco027922, Aco021698, Aco027981, Aco009341, Aco009280, Aco009511, Aco003609, Aco002220, Aco018832,
Aco008655, Aco021985, Aco030918, Aco023542, Aco020001, Aco011473, Aco027162, Aco008416, Aco001794, Aco023175, Aco020796, Aco002619, Aco023288, Aco027606, Aco013260, Aco014188, Aco026764, Aco006016, Aco022284, Aco004558, Aco016084, Aco006577, Aco016869, Aco007671, Aco026797,
Aco000966, Aco011781, Aco022534, Aco018407, Aco019017, Aco015309, Aco012007, Aco016161, Aco008551, Aco013875, Aco017404, Aco000073, Aco026573, Aco000304, Aco014821, Aco022575, Aco025924, Aco012095, Aco013737, Aco003042, Aco026512, Aco013522, Aco000824, Aco028440, Aco011761,
Aco008853, Aco002137, Aco013098, Aco014884, Aco001378, Aco019624, Aco015256, Aco017317, Aco011672, Aco010774, Aco024328, Aco022289, Aco005829, Aco021223, Aco005826, Aco029586, Aco002091, Aco018696, Aco002859, Aco005246, Aco019259, Aco008498, Aco023653, Aco029999, Aco004598,
Aco013690, Aco008152, Aco010335, Aco030312, Aco029381, Aco007871, Aco010696, Aco000794, Aco030177, Aco018446, Aco017102, Aco005468, Aco015725, Aco003351, Aco018447, Aco009152, Aco004972, Aco012549, Aco023662, Aco009710, Aco018342, Aco018879, Aco022768, Aco021222, Aco011072,
Aco013288, Aco001714, Aco021310, Aco010579, Aco018977, Aco011081, Aco005963, Aco015995, Aco027706, Aco017534, Aco002452, Aco005403, Aco007914, Aco014694, Aco028417, Aco023059, Aco002798, Aco026156, Aco016930, Aco001433, Aco011557, Aco000302, Aco006338, Aco010576, Aco024870,
Aco021780, Aco001303, Aco014881, Aco022112, Aco030191, Aco017149, Aco006972, Aco023010, Aco013007, Aco008379, Aco025974, Aco004617, Aco029983, Aco005579, Aco005020, Aco009411, Aco027559, Aco017622, Aco005447, Aco023571, Aco025874, Aco021982, Aco006864, Aco000156, Aco010137,
Aco004836, Aco020202, Aco014186, Aco026900, Aco018583, Aco001462, Aco018149, Aco004378, Aco005202, Aco014838, Aco011688, Aco004178, Aco012503, Aco005723, Aco004897, Aco024160, Aco025563, Aco002591, Aco030990, Aco027872, Aco020881, Aco006289, Aco025515, Aco007112, Aco020265,
Aco001501, Aco008288, Aco016371, Aco000409, Aco009878, Aco025405, Aco030607, Aco016643, Aco012236, Aco018668, Aco001140, Aco004986, Aco025012, Aco001482, Aco011758, Aco016122, Aco026510, Aco017942, Aco018601, Aco008238, Aco016927, Aco000831, Aco015352, Aco024453, Aco009136,
Aco004380, Aco020795, Aco007803, Aco017315, Aco024332, Aco012574, Aco000355, Aco007419, Aco013139, Aco005352, Aco019234, Aco012238, Aco012703, Aco007732, Aco008437, Aco030839, Aco005402, Aco011289, Aco026063, Aco018239, Aco004060
